A KEGG organism pathway
Organism: Fusarium falciforme (Eukaryotes > Fungi > Ascomycetes > Sordariomycetes)
Projected from a reference pathway through KEGG orthologs, so not all of it need apply to this organism.

## Reaction sequence 1 (genes listed for only part of it)
Step 1: 1-Phosphatidyl-D-myo-inositol => 1-Phosphatidyl-1D-myo-inositol 4-phosphate. ATP + 1-Phosphatidyl-D-myo-inositol <=> ADP + 1-Phosphatidyl-1D-myo-inositol 4-phosphate (R03361, EC 2.7.1.67). Catalysed by phosphatidylinositol 4-kinase A: NCS54_00069600; phosphatidylinositol 4-kinase type 2: NCS54_00242400; phosphatidylinositol 4-kinase B: NCS54_01041300.
Step 2: 1-Phosphatidyl-1D-myo-inositol 4-phosphate => 1-Phosphatidyl-D-myo-inositol 4,5-bisphosphate. ATP + 1-Phosphatidyl-1D-myo-inositol 4-phosphate <=> ADP + 1-Phosphatidyl-D-myo-inositol 4,5-bisphosphate (R03469, EC 2.7.1.68). Catalysed by 1-phosphatidylinositol-4-phosphate 5-kinase: NCS54_00661700.
Step 3: 1-Phosphatidyl-D-myo-inositol 4,5-bisphosphate => D-myo-Inositol 1,4,5-trisphosphate. Reaction R03435. No gene is listed for this step.
Step 4: D-myo-Inositol 1,4,5-trisphosphate => 1D-myo-Inositol 1,3,4,5-tetrakisphosphate. Reaction R03433. No gene is listed for this step.

## Further reactions
1-Phosphatidyl-D-myo-inositol => 1-Phosphatidyl-1D-myo-inositol 3-phosphate. ATP + 1-Phosphatidyl-D-myo-inositol <=> ADP + 1-Phosphatidyl-1D-myo-inositol 3-phosphate (R03362, EC 2.7.1.137). Catalysed by phosphatidylinositol 3-kinase: NCS54_00399700.
1-Phosphatidyl-D-myo-inositol 4,5-bisphosphate => 1-Phosphatidyl-1D-myo-inositol 4-phosphate. 1-Phosphatidyl-D-myo-inositol 4,5-bisphosphate + H2O <=> 1-Phosphatidyl-1D-myo-inositol 4-phosphate + Orthophosphate (R04404, EC 3.1.3.36). Catalysed by inositol polyphosphate 5-phosphatase INPP5B/F: NCS54_01280100.
1-Phosphatidyl-1D-myo-inositol 3,5-bisphosphate => 1-Phosphatidyl-1D-myo-inositol 5-phosphate. 1-Phosphatidyl-1D-myo-inositol 3,5-bisphosphate + H2O <=> 1-Phosphatidyl-1D-myo-inositol 5-phosphate + Orthophosphate (R10928, EC 3.1.3.95). Catalysed by myotubularin-related protein 6/7/8: NCS54_01048000.
Phosphatidylinositol-3,4,5-trisphosphate => 1-Phosphatidyl-1D-myo-inositol 3,4-bisphosphate. Phosphatidylinositol-3,4,5-trisphosphate + H2O <=> 1-Phosphatidyl-1D-myo-inositol 3,4-bisphosphate + Orthophosphate (R09827, EC 3.1.3.36). Catalysed by inositol polyphosphate 5-phosphatase INPP5B/F: NCS54_01280100.
1-Phosphatidyl-1D-myo-inositol 4-phosphate => 1-Phosphatidyl-D-myo-inositol. 1-Phosphatidyl-1D-myo-inositol 4-phosphate + H2O <=> 1-Phosphatidyl-D-myo-inositol + Orthophosphate (R11680, EC 3.1.3.-). Catalysed by phosphatidylinositol 4-phosphatase: NCS54_00148000.

## Other genes on the map
NCS54_00199900: Phosphoinositide phospholipase

The pathway described above: Inositol phosphate metabolism - Fusarium falciforme
KEGG pathway ffc00562
Class: Metabolism > Carbohydrate metabolism
